Chromatin organisation > nucleosome remodeling > other chromatin remodeling activities > SSO1653-like group > chromatin remodeling factor (ERCC6)
Triticum dicoccoides, MapMan bin assignment (PLAZA 5.0)

Identifier: 12.4.8.2.3
Parent bin: Chromatin organisation > nucleosome remodeling > other chromatin remodeling activities > SSO1653-like group

Genes assigned to this bin (8):
TRIDC2AG023610, TRIDC3BG013530, TRIDC1BG044680, TRIDC2BG090540, TRIDC6BG021420, LOC119267022, TRIDC2AG081450, LOC119363228
